Organism: Pseudoalteromonas denitrificans DSM 6059. Proteins placed by automatic annotation (unreviewed entries).

Sub-pathway: S-adenosylmethioninamine from S-adenosyl-L-methionine
Step 1 of 1: adenosylmethionine decarboxylase (EC 4.1.1.50). Genes: speD (SAMN02745724_01874, A0A1I1JVX7)
  S-adenosyl-L-methionine + H(+) = S-adenosyl 3-(methylsulfanyl)propylamine + CO2 [RHEA:15981]

Pathway: S-adenosylmethioninamine biosynthesis (amine and polyamine biosynthesis) in Pseudoalteromonas denitrificans DSM 6059.
